# Biosynthesis of siderophore group nonribosomal peptides - Euzebya pacifica
KEGG pathway euz01053
Organism: Euzebya pacifica (Prokaryotes > Bacteria > Actinomycetota > Euzebya)
Projected from a reference pathway through KEGG orthologs, so not all of it need apply to this organism.
Class: Metabolism > Metabolism of terpenoids and polyketides

Reactions:
* Chorismate <=> Isochorismate (R01717, EC 5.4.4.2). Catalysed by menaquinone-specific isochorismate synthase: DVS28_a4596.
